EMBL GEMs Clostridium cavendishii DSM 21758: Membrane Metabolism
Organism: Clostridium cavendishii DSM 21758
9 reactions and 4 genes.
The model file names no subsystems; reactions are grouped by the subsystem or pathway that their identifiers have in BiGG, VMH, KEGG or MetaCyc, so a group may be only a fragment of its pathway.

- 3 H+ + (S)-Methylmalonyl-CoA + 2 NADPH + Arachidic acid -> CO2 + CoA + H2O + 2 NADP+ + Methyl behenic acid in the cytosol. FASm220, encoded by WP_084108776.1.
- 3 H+ + (S)-Methylmalonyl-CoA + 2 NADPH + Methyl behenic acid -> CO2 + CoA + H2O + 2 NADP+ + Dimethyl lignoceric acid in the cytosol. FASm240, encoded by WP_084108776.1.
- 3 H+ + (S)-Methylmalonyl-CoA + 2 NADPH + Dimethyl lignoceric acid -> CO2 + CoA + H2O + 2 NADP+ + Tri-methyl hexacosanoate in the cytosol. FASm260, encoded by WP_084108776.1.
- 3 H+ + (S)-Methylmalonyl-CoA + 2 NADPH + Tri-methyl hexacosanoate -> CO2 + CoA + H2O + 2 NADP+ + Tetra-methyl octacosanoate in the cytosol. FASm280, encoded by WP_084108776.1.
- 2 H+ + 2 Tetra-methyl octacosanoate + Phthiocerol A -> 2 H2O + Phthiocerol dimycocerosate A (Mtb) in the cytosol. PDIMAS, no gene assigned.
- 14 H+ + 2 Malonyl-CoA + 2 (S)-Methylmalonyl-CoA + 10 NADPH + Eicosanoyl-ACP (n-C20:0) -> 2 CO2 + 4 CoA + 5 H2O + 10 NADP+ + Phthiocerol precursor bound ACP in the cytosol. PREPTHS, encoded by WP_072987473.1 and WP_072988669.1.
- H2O + Phthiocerol precursor bound ACP -> Acyl carrier protein + H+ + Phthiocerol precursor in the cytosol. PREPHACPH, encoded by WP_072985744.1.
- H+ + Phthiocerol precursor -> CO2 + Phthiodolone in the cytosol. PHTHDLS, no gene assigned.
- S-Adenosyl-L-methionine + NADPH + Phthiodolone -> S-Adenosyl-L-homocysteine + NADP+ + Phthiocerol A in the cytosol. PHTHS, no gene assigned.